Protein biosynthesis > translation initiation > Pre-Initiation Complex (PIC) module > eIF3 mRNA-to-PIC binding complex > component eIF3f
Micromonas commoda, MapMan bin assignment (PLAZA 5.0)

Identifier: 17.4.1.3.6
Parent bin: Protein biosynthesis > translation initiation > Pre-Initiation Complex (PIC) module > eIF3 mRNA-to-PIC binding complex

Genes assigned to this bin (1):
- MCO13G167
